Organism: Marinobacter vulgaris. Proteins placed by automatic annotation (unreviewed entries).

Member: ribonucleoside-diphosphate reductase (EC 1.17.4.1). Genes: DIT71_05765 (A0A2V3ZMT1), DIT71_05770 (A0A2V3ZP04)
  a 2'-deoxyribonucleoside 5'-diphosphate + [thioredoxin]-disulfide + H2O = a ribonucleoside 5'-diphosphate + [thioredoxin]-dithiol [RHEA:23252]

Pathway: DNA replication (genetic information processing) in Marinobacter vulgaris.
